Selenocysteinyl-tRNA(Sec) biosynthesis in Diutina rugosa

Class: Aminoacyl-tRNA biosynthesis. Proteins placed by automatic annotation (unreviewed entries).

Other members. Genes: DIURU_003544 (A0A642USZ1), DIURU_002105 (A0A642UVV7)
